# Arginine biosynthesis - Panthera tigris altaica (Amur tiger)
KEGG pathway ptg00220
Organism: Panthera tigris altaica (Amur tiger) (Eukaryotes > Animals > Mammals > Carnivora)
Projected from a reference pathway through KEGG orthologs, so not all of it need apply to this organism.
Class: Metabolism > Amino acid metabolism

[Urea cycle (module M00029, complete in this genome)]
1. Ammonia => Carbamoyl phosphate. 2 ATP + Ammonia + CO2 + H2O <=> 2 ADP + Orthophosphate + Carbamoyl phosphate (R00149, EC 6.3.4.16). Catalysed by carbamoyl-phosphate synthase (ammonia): CPS1 (102968283).
2. Carbamoyl phosphate + L-Ornithine => L-Citrulline. Carbamoyl phosphate + L-Ornithine <=> Orthophosphate + L-Citrulline (R01398, EC 2.1.3.3). Catalysed by ornithine carbamoyltransferase: OTC (102973028).
3. L-Citrulline + L-Aspartate => N-(L-Arginino)succinate. ATP + L-Citrulline + L-Aspartate <=> AMP + Diphosphate + N-(L-Arginino)succinate (R01954, EC 6.3.4.5). Catalysed by argininosuccinate synthase: ASS1 (102948524).
4. N-(L-Arginino)succinate => L-Arginine + Fumarate. N-(L-Arginino)succinate <=> Fumarate + L-Arginine (R01086, EC 4.3.2.1). Catalysed by argininosuccinate lyase: ASL (102964224).
5. L-Arginine => L-Ornithine + Urea. L-Arginine + H2O <=> L-Ornithine + Urea (R00551, EC 3.5.3.1). Catalysed by arginase: ARG1 (102951843), ARG2 (102959452).

[Ornithine-ammonia cycle (module M00978, partly present)]
1. Ammonia => L-Glutamine. ATP + L-Glutamate + Ammonia <=> ADP + Orthophosphate + L-Glutamine (R00253, EC 6.3.1.2). Catalysed by glutamine synthetase: GLUL (102962409).
2. L-Glutamine => Carbamoyl phosphate. 2 ATP + L-Glutamine + HCO3- + H2O <=> 2 ADP + Orthophosphate + L-Glutamate + Carbamoyl phosphate (R00575, EC 6.3.5.5). Catalysed by carbamoyl-phosphate synthase / aspartate carbamoyltransferase / dihydroorotase: CAD (102971909).
3. Carbamoyl phosphate => L-Citrulline. Reaction R01398 (OTC), as in step 2 of module M00029.
4. L-Citrulline => N-(L-Arginino)succinate. Reaction R01954 (ASS1), as in step 3 of module M00029.
5. N-(L-Arginino)succinate => L-Arginine. Reaction R01086 (ASL), as in step 4 of module M00029.
6. L-Arginine => CO2 + Ammonia. Reaction R13308. No gene is listed for this step.

[Further reactions]
N-Acetylornithine => L-Ornithine. N-Acetylornithine + H2O <=> Acetate + L-Ornithine (R00669, EC 3.5.1.14). Catalysed by aminoacylase: ACY1 (102948715).
L-Glutamate <=> Ammonia. L-Glutamate + NAD+ + H2O <=> 2-Oxoglutarate + Ammonia + NADH + H+ (R00243, EC 1.4.1.3). Catalysed by glutamate dehydrogenase (NAD(P)+): GLUD1 (102953741).
L-Glutamate <=> Ammonia. L-Glutamate + NADP+ + H2O <=> 2-Oxoglutarate + Ammonia + NADPH + H+ (R00248, EC 1.4.1.3). Catalysed by glutamate dehydrogenase (NAD(P)+): GLUD1.
L-Arginine <=> L-Citrulline. 2 L-Arginine + 4 Oxygen + 3 NADPH + 3 H+ <=> 2 Nitric oxide + 2 L-Citrulline + 3 NADP+ + 4 H2O (R00557, EC 1.14.13.39). Catalysed by nitric-oxide synthase, brain: NOS1 (102962715); nitric-oxide synthase, inducible: NOS2 (102950049); nitric-oxide synthase, endothelial: NOS3 (102967516).
L-Glutamine => Ammonia. L-Glutamine + H2O <=> L-Glutamate + Ammonia (R00256, EC 3.5.1.2, 6.3.5.5). Catalysed by glutaminase: GLS2 (102968848), GLS (102967942); carbamoyl-phosphate synthase / aspartate carbamoyltransferase / dihydroorotase: CAD.
2-Oxoglutarate => L-Glutamate. L-Alanine + 2-Oxoglutarate <=> Pyruvate + L-Glutamate (R00258, EC 2.6.1.2). Catalysed by alanine transaminase: GPT (102949341), GPT2 (102962315).
2-Oxoglutarate => L-Glutamate. L-Aspartate + 2-Oxoglutarate <=> Oxaloacetate + L-Glutamate (R00355, EC 2.6.1.1). Catalysed by aspartate aminotransferase, cytoplasmic: GOT1 (102971975), GOT1L1 (102951839); aspartate aminotransferase, mitochondrial: GOT2 (102964554).

[Compounds on the reference map, across all species]
CO2; Ammonia; L-Glutamate; 2-Oxoglutarate; L-Aspartate; L-Arginine; L-Glutamine; L-Ornithine; Urea; Fumarate; Carbamoyl phosphate; L-Citrulline; N-Acetylornithine; N-Acetyl-L-glutamate; Urea-1-carboxylate; N-Acetyl-L-glutamate 5-semialdehyde; N-(L-Arginino)succinate; N-Acetyl-L-glutamate 5-phosphate; N-Acetyl-L-citrulline; LysW-L-glutamate; LysW-L-glutamyl 5-phosphate; LysW-L-glutamate 5-semialdehyde; LysW-L-ornithine

[Modules complete in this genome]
Urea cycle (M00029)
Arginine biosynthesis, ornithine => arginine (M00844)

[Related pathways]
Citrate cycle (TCA cycle); Pyrimidine metabolism; Alanine, aspartate and glutamate metabolism; Arginine and proline metabolism; D-Amino acid metabolism; Nitrogen metabolism
